L-lysine biosynthesis via AAA pathway in Golovinomyces cichoracearum

Class: Amino-acid biosynthesis. Proteins placed by automatic annotation (unreviewed entries).

Sub-pathway: L-alpha-aminoadipate from 2-oxoglutarate
Step 1 of 5: homocitrate synthase (EC 2.3.3.14). Genes: GcM3_122009 (A0A420I6S7)
  acetyl-CoA + 2-oxoglutarate + H2O = (2R)-homocitrate + CoA + H(+) [RHEA:12929]
Step 3 of 5: homoaconitate hydratase (EC 4.2.1.36). Genes: GcM3_179012 (A0A420HNA6)
  (2R,3S)-homoisocitrate = cis-homoaconitate + H2O [RHEA:15485]

Sub-pathway: L-lysine from L-alpha-aminoadipate (fungal route)
Step 1 of 3: L-aminoadipate-semialdehyde dehydrogenase (EC 1.2.1.31); L-2-aminoadipate reductase (EC 1.2.1.95). Genes: GcM3_207038 (A0A420HB57)
  (S)-2-amino-6-oxohexanoate + NAD(+) + H2O = L-2-aminoadipate + NADH + 2 H(+) [RHEA:12308]
  (S)-2-amino-6-oxohexanoate + AMP + diphosphate + NADP(+) = L-2-aminoadipate + NADPH + ATP + H(+) [RHEA:46936]
  (S)-2-amino-6-oxohexanoate + NADP(+) + H2O = L-2-aminoadipate + NADPH + 2 H(+) [RHEA:12304]
